Glycerol degradation via glycerol kinase pathway in Anopheles culicifacies

Class: Polyol metabolism. Proteins placed by automatic annotation (unreviewed entries).

Sub-pathway: sn-glycerol 3-phosphate from glycerol
Step 1 of 1: glycerol kinase (EC 2.7.1.30). Genes: ACUA008331 (A0A182M373)
  glycerol + ATP = sn-glycerol 3-phosphate + ADP + H(+) [RHEA:21644]

Not placed at a step:
Other members. Genes: ACUA004711 (A0A182LY18), ACUA006391 (A0A182M0E2)
